Phosphatidylethanolamine biosynthesis in Aspergillus thermomutatus

Class: Phospholipid metabolism. Proteins placed by automatic annotation (unreviewed entries).

Sub-pathway: phosphatidylethanolamine from CDP-diacylglycerol
Step 1 of 2: CDP-diacylglycerol--serine O-phosphatidyltransferase (EC 2.7.8.8). Genes: CDV56_102272 (A0A397GB05)
  a CDP-1,2-diacyl-sn-glycerol + L-serine = a 1,2-diacyl-sn-glycero-3-phospho-L-serine + CMP + H(+) [RHEA:16913]
Step 2 of 2: phosphatidylserine decarboxylase (EC 4.1.1.65). Genes: PSD2 (CDV56_100352, A0A397G335), PSD1 (CDV56_105250, A0A397H7Q8)
  a 1,2-diacyl-sn-glycero-3-phospho-L-serine + H(+) = a 1,2-diacyl-sn-glycero-3-phosphoethanolamine + CO2 [RHEA:20828]

Not placed at a step:
Other members. Genes: CDV56_104965 (A0A397GYW4), CDV56_107202 (A0A397H0V7)
